D-myo-inositol (1,4,5)-trisphosphate biosynthesis

Organism: Trifolium pratense
Source: RedcloverCyc enzyme list, placed on PMN pathways by enzyme name (computationally predicted pathway/genome database)

Identifier: PWY-6351
Synonyms: IP3 biosynthesis
Pathway class: Cyclitol Biosynthesis
Linked pathways: D-myo-inositol (1,4,5)-trisphosphate -> D-myo-inositol (1,3,4)-trisphosphate biosynthesis; myo-inositol -> myo-inositol biosynthesis
Evidence in the reference record: computational

Summary (from the reference record of this pathway):
General Background myo-Inositol-containing phospholipids play an important role in the control of cellular functions within eukaryotic cells, being part of the intracellular signal transductions pathways from various regulators, including hormones, neurotransmitters, growth factors, and serum [PMID 164246]. When these regulators interact with their receptors in cell membranes, they induce the hydrolysis of certain phosphoinositides to produce second messenger molecules. A particularly important reaction is the cleavage of 1-phosphatidyl-1D-myo-inositol 4,5-bisphosphate, which produces two important secondary messaengers. One of the cleavage products, D-myo-inositol (1,4,5)-trisphosphate, mobilizes Ca2+ ions from intracellular vesicular stores [PMID 6605482, 6146314] while the other product, 1,2-diacyl-sn-glycerol, activates protein kinase C [PMID 438153, 6232463], resulting in a variety of biochemical and pharmacological responses. The second messengers derived from inositol phospholipids are crucial for initiation of cellular activation, proliferation, differentiation and apoptosis. Variability in the sensitivity of individual receptors to D-myo-inositol (1,4,5)-trisphosphate is a key factor that determines whether transient fluxes of Ca2+ release are destined to remain a localized phenomenon, or instead are recruited to produce calcium waves that sweep across the cell. About This Pathway Phosphatidylinositol is synthesized from CDP-diacylglycerol and myo-inositol by phosphatidylinositol synthase. This compound can be phosphorylated by several kinases. In this pathway, it is converted by phosphatidylinositol 4-kinase enzymes to phosphatidylinositol 4-phosphate, which is phosphorylated again by phosphatidylinositol-4-phosphate 5-kinases to form phosphatidylinositol 4,5-bisphosphate. Even though it has been shown that phosphatidylinositol 4,5-bisphosphate is also synthesized from phosphatidylinositol 5-phosphate [PMID 9367159], it is generally accepted that the majority of the phosphatidylinositol 4,5-bisphosphate in mammalian cells comes from phosphatidylinositol 4-phosphate phosphorylation [PMID 12897244]. The last step in this pathway, which is the most important, is catalyzed by phospholipase C enzymes. These enzymes, acting in response to receptor activation, cleave phosphatidylinositol-4,5-bisphosphate to 1,2-diacylglycerol (DAG) and D-myo-inositol (1,4,5)-trisphosphate (IP3). This signal transduction pathway is common to all eukaryotes, and these enzymes are found from yeast to mammals [PMID 4301226]. However, while yeast only have one or two isoform for each enzyme, mammals have very many isoforms (not all of which are presented here) that are expressed in different tissues and under different circumstances. The presence of so many isoforms enables the transducton of multiple signals without interference in complex networks of signaling cascades that are not yet well understood [PMID 18341203]. For example, humans have at least four isoforms of phosphatidylinositol 4-kinase, four isoforms of phosphatidylinositol-4-phosphate 5-kinase, and eleven isoforms of phospholipase C enzymes that belong to at least six distinct classes [PMID 11395409, 12117804, 17895620].

Reaction steps:
1. a CDP-diacylglycerol + myo-inositol => a 1-phosphatidyl-1D-myo-inositol + CMP + H+ (EC 2.7.8.11; 2.7.8.11-RXN)
   enzyme: phosphatidylinositol synthase, encoded by TP57577_TGAC_V2_GENE39214, TP57577_TGAC_V2_GENE38794
2. a 1-phosphatidyl-1D-myo-inositol + ATP => a 1-phosphatidyl-1D-myo-inositol 4-phosphate + ADP + H+ (EC 2.7.1.67; 1-PHOSPHATIDYLINOSITOL-KINASE-RXN)
   enzyme: phosphatidylinositol 4-kinase, encoded by TP57577_TGAC_V2_GENE37364, TP57577_TGAC_V2_GENE16804, TP57577_TGAC_V2_GENE38232, TP57577_TGAC_V2_GENE11457, TP57577_TGAC_V2_GENE7026, TP57577_TGAC_V2_GENE3249, TP57577_TGAC_V2_GENE23184, TP57577_TGAC_V2_GENE37935, TP57577_TGAC_V2_GENE38030, TP57577_TGAC_V2_GENE19366, TP57577_TGAC_V2_GENE20030, TP57577_TGAC_V2_GENE14370, TP57577_TGAC_V2_GENE23394, TP57577_TGAC_V2_GENE4712, TP57577_TGAC_V2_GENE34649, TP57577_TGAC_V2_GENE3441
3. a 1-phosphatidyl-1D-myo-inositol 4-phosphate + ATP => a 1-phosphatidyl-1D-myo-inositol 4,5-bisphosphate + ADP + H+ (EC 2.7.1.68; 2.7.1.68-RXN)
   enzyme: phosphatidylinositol 4 phosphate 5 kinase, encoded by TP57577_TGAC_V2_GENE28782, TP57577_TGAC_V2_GENE24713, TP57577_TGAC_V2_GENE32137, TP57577_TGAC_V2_GENE32157, TP57577_TGAC_V2_GENE32937, TP57577_TGAC_V2_GENE30623, TP57577_TGAC_V2_GENE36022, TP57577_TGAC_V2_GENE12904, TP57577_TGAC_V2_GENE22989, TP57577_TGAC_V2_GENE24556, TP57577_TGAC_V2_GENE10189, TP57577_TGAC_V2_GENE21002, TP57577_TGAC_V2_GENE28182, TP57577_TGAC_V2_GENE17096, TP57577_TGAC_V2_GENE7605, TP57577_TGAC_V2_GENE17078, TP57577_TGAC_V2_GENE25754, TP57577_TGAC_V2_GENE31631, TP57577_TGAC_V2_GENE8504
4. a 1-phosphatidyl-1D-myo-inositol 5-phosphate + ATP => a 1-phosphatidyl-1D-myo-inositol 4,5-bisphosphate + ADP + H+ (EC 2.7.1.149; 2.7.1.149-RXN)
   no enzyme is linked to this step in the database
5. a 1-phosphatidyl-1D-myo-inositol 4,5-bisphosphate + H2O => a 1,2-diacyl-sn-glycerol + D-myo-inositol (1,4,5)-trisphosphate + H+ (EC 3.1.4.11; 3.1.4.11-RXN)
   enzyme: 1-phosphatidylinositol-4,5-bisphosphate phosphodiesterase, encoded by TP57577_TGAC_V2_GENE34579, TP57577_TGAC_V2_GENE34580, TP57577_TGAC_V2_GENE38391, TP57577_TGAC_V2_GENE38394, TP57577_TGAC_V2_GENE11214, TP57577_TGAC_V2_GENE38437, TP57577_TGAC_V2_GENE10766, TP57577_TGAC_V2_GENE18998, TP57577_TGAC_V2_GENE37343, TP57577_TGAC_V2_GENE16211, TP57577_TGAC_V2_GENE16213, TP57577_TGAC_V2_GENE38466
   follows step 3

Genes (49): TP57577_TGAC_V2_GENE39214, TP57577_TGAC_V2_GENE38794, TP57577_TGAC_V2_GENE37364, TP57577_TGAC_V2_GENE16804, TP57577_TGAC_V2_GENE38232, TP57577_TGAC_V2_GENE11457, TP57577_TGAC_V2_GENE7026, TP57577_TGAC_V2_GENE3249, TP57577_TGAC_V2_GENE23184, TP57577_TGAC_V2_GENE37935, TP57577_TGAC_V2_GENE38030, TP57577_TGAC_V2_GENE19366, TP57577_TGAC_V2_GENE20030, TP57577_TGAC_V2_GENE14370, TP57577_TGAC_V2_GENE23394, TP57577_TGAC_V2_GENE4712, TP57577_TGAC_V2_GENE34649, TP57577_TGAC_V2_GENE3441, TP57577_TGAC_V2_GENE28782, TP57577_TGAC_V2_GENE24713, TP57577_TGAC_V2_GENE32137, TP57577_TGAC_V2_GENE32157, TP57577_TGAC_V2_GENE32937, TP57577_TGAC_V2_GENE30623, TP57577_TGAC_V2_GENE36022, TP57577_TGAC_V2_GENE12904, TP57577_TGAC_V2_GENE22989, TP57577_TGAC_V2_GENE24556, TP57577_TGAC_V2_GENE10189, TP57577_TGAC_V2_GENE21002, TP57577_TGAC_V2_GENE28182, TP57577_TGAC_V2_GENE17096, TP57577_TGAC_V2_GENE7605, TP57577_TGAC_V2_GENE17078, TP57577_TGAC_V2_GENE25754, TP57577_TGAC_V2_GENE31631, TP57577_TGAC_V2_GENE8504, TP57577_TGAC_V2_GENE34579, TP57577_TGAC_V2_GENE34580, TP57577_TGAC_V2_GENE38391, TP57577_TGAC_V2_GENE38394, TP57577_TGAC_V2_GENE11214, TP57577_TGAC_V2_GENE38437, TP57577_TGAC_V2_GENE10766, TP57577_TGAC_V2_GENE18998, TP57577_TGAC_V2_GENE37343, TP57577_TGAC_V2_GENE16211, TP57577_TGAC_V2_GENE16213, TP57577_TGAC_V2_GENE38466
